BMID000000141998_fly (Mouse-GEM): Drug metabolism - other enzymes
Organism: Drosophila melanogaster
16 reactions and 61 genes.
The model file names no subsystems; reactions are grouped by the subsystem or pathway that their identifiers have in BiGG, VMH, KEGG or MetaCyc, so a group may be only a fragment of its pathway.

1. 1 H2O + 1 6-Thioinosine-5'-triphosphate = 1 H(+) + 1 diphosphate(3-) + 1 6-Thioinosine 5'-monophosphate, EC 3.6.1.19
   H2O + 6-Thioinosine-5'-triphosphate -> H(+) + diphosphate(3-) + 6-Thioinosine 5'-monophosphate  (intracellular)
   Genes: Dmel_CG8891_i
   KEGG R08243
   Note: KEGG: R08243
MXNREF: MNXR60707
SEED: rxn11771

2. 1 H2O + 1 NAD(+) + 1 6-Thioinosine 5'-monophosphate = 1 H(+) + 1 NADH(2-) + 1 6-Thioxanthine 5'-monophosphate, EC 1.1.1.205
   H2O + NAD(+) + 6-Thioinosine 5'-monophosphate -> H(+) + NADH(2-) + 6-Thioxanthine 5'-monophosphate  (intracellular)
   Genes: Dmel_CG1799_i or Dmel_CG1799_2_i
   KEGG R08240
   Note: KEGG: R08240
MXNREF: MNXR45966
SEED: rxn11768

3. 1 H2O + 1 ATP + 1 L-glutamine zwitterion + 1 6-Thioxanthine 5'-monophosphate = 2 H(+) + 1 diphosphate(3-) + 1 AMP + 1 L-glutamate + 1 6-Thioguanosine monophosphate, EC 6.3.5.2
   H2O + ATP + L-glutamine zwitterion + 6-Thioxanthine 5'-monophosphate -> 2 H(+) + diphosphate(3-) + AMP + L-glutamate + 6-Thioguanosine monophosphate  (intracellular)
   Genes: Dmel_CG9242_i
   KEGG R08244
   Note: KEGG: R08244
MXNREF: MNXR60708
SEED: rxn11772

4. 2 hydrogen peroxide + 1 6-Thiourate = 1 purine-6-thiol + 2 H2O + 2 dioxygen, EC 1.17.3.2
   2 hydrogen peroxide + 6-Thiourate -> 2 H2O + 2 dioxygen + purine-6-thiol  (intracellular)
   Genes: Dmel_CG7642_i
   KEGG R08235
   Note: BRENDA: BS394670
KEGG: R08235
MXNREF: MNXR12879

5. 1 5-fluorouridine + 1 phosphate = 1 alpha-D-ribose 1-phosphate(2-) + 1 5-FU, EC 2.4.2.3
   phosphate + 5-fluorouridine -> alpha-D-ribose 1-phosphate(2-) + 5-FU  (intracellular)
   Genes: Dmel_CG17224_i or Dmel_CG3788_i or Dmel_CG6330_i or Dmel_CG6330_2_i
   KEGG R08229
   Note: KEGG: R08229
MXNREF: MNXR60700
SEED: rxn11757

6. 1 H(+) + 1 NADPH + 1 5-FU = 1 NADP(+) + 1 5,6-Dihydro-5-fluorouracil, EC 1.3.1.1, 1.3.1.2
   H(+) + NADPH + 5-FU -> NADP(+) + 5,6-Dihydro-5-fluorouracil  (intracellular)
   Genes: Dmel_CG2194_i
   KEGG R08226
   Note: BRENDA: BS231910
KEGG: R08226
MXNREF: MNXR57739
SEED: rxn11754

7. 1 H2O + 1 5,6-Dihydro-5-fluorouracil = 1 H(+) + 1 2-Fluoro-3-ureidopropionic acid, EC 3.5.2.2
   H2O + 5,6-Dihydro-5-fluorouracil -> H(+) + 2-Fluoro-3-ureidopropionic acid  (intracellular)
   Genes: Dmel_CG1411_i or Dmel_CG1411_2_i or Dmel_CG1411_3_i or Dmel_CG1411_4_i
   KEGG R08227
   Note: KEGG: R08227
MXNREF: MNXR45956
SEED: rxn11755

8. 2 H(+) + 1 H2O + 1 2-Fluoro-3-ureidopropionic acid = 1 alpha-Fluoro-beta-alanine + 1 CO(2) + 1 NH4(+), EC 3.5.1.6
   H2O + 2 H(+) + 2-Fluoro-3-ureidopropionic acid -> CO(2) + NH4(+) + alpha-Fluoro-beta-alanine  (intracellular)
   Genes: Dmel_CG3027_i
   KEGG R08228
   Note: KEGG: R08228
MXNREF: MNXR60699
SEED: rxn11756

9. 1 5-phosphoribosyl diphosphate + 1 5-FU = 1 diphosphate(3-) + 1 5-Fluorouridine monophosphate, EC 2.4.2.10, 2.4.2.9
   5-phosphoribosyl diphosphate + 5-FU -> diphosphate(3-) + 5-Fluorouridine monophosphate  (intracellular)
   Genes: Dmel_CG3593_i
   KEGG R08231
   Note: BRENDA: BS355257
KEGG: R08231
MXNREF: MNXR57921
SEED: rxn11759

10. 1 ATP + 1 5-fluorouridine = 1 ADP + 1 5-Fluorouridine monophosphate, EC 2.7.1.48
   ATP + 5-fluorouridine -> ADP + 5-Fluorouridine monophosphate  (intracellular)
   Genes: Dmel_CG4798_i or Dmel_CG4798_2_i or Dmel_CG6364_i or Dmel_CG6364_2_i or Dmel_CG6364_3_i
   KEGG R08232
   Note: KEGG: R08232
MXNREF: MNXR60701
SEED: rxn11760

11. 1 H2O + 1 capecitabine = 1 pentan-1-ol + 1 CO(2) + 1 5'-Deoxy-5-fluorocytidine, EC 3.1.1.1
   H2O + capecitabine -> CO(2) + 5'-Deoxy-5-fluorocytidine + pentan-1-ol  (intracellular)
   Genes: Dmel_CG17148_i or Dmel_CG2505_i or Dmel_CG34139_i or Dmel_CG34139_2_i or Dmel_CG6917_i or Dmel_CG6917_2_i
   KEGG R08220
   Note: KEGG: R08220
MXNREF: MNXR17922
SEED: rxn12023

12. 1 H(+) + 1 H2O + 1 5'-Deoxy-5-fluorocytidine = 1 NH4(+) + 1 5'-Deoxy-5-fluorouridine, EC 3.5.4.5
   H2O + H(+) + 5'-Deoxy-5-fluorocytidine -> NH4(+) + 5'-Deoxy-5-fluorouridine  (intracellular)
   Genes: Dmel_CG8349_i or Dmel_CG8353_i or Dmel_CG8360_i or Dmel_CG8360_2_i
   KEGG R08221
   Note: KEGG: R08221
MXNREF: MNXR17923
SEED: rxn11749

13. 1 H(+) + 1 UDP + 1 SN-38G = 1 SN-38 + 1 UDP-alpha-D-glucuronate(3-), EC 2.4.1.17
   H(+) + UDP + SN-38G -> UDP-alpha-D-glucuronate(3-) + SN-38  (intracellular)
   Genes: Dmel_CG10178_i or Dmel_CG11012_i or Dmel_CG11289_i or Dmel_CG13270_i or Dmel_CG13271_i or Dmel_CG15661_i or Dmel_CG15902_i or Dmel_CG17200_i or Dmel_CG17323_i or Dmel_CG17323_2_i or Dmel_CG17932_i or Dmel_CG31002_i or Dmel_CG3797_i or Dmel_CG4302_i or Dmel_CG4414_i or Dmel_CG4772_i or Dmel_CG5724_i or Dmel_CG5999_i or Dmel_CG6475_i or Dmel_CG6633_i or Dmel_CG6644_i or Dmel_CG6649_i or Dmel_CG6653_i or Dmel_CG6658_i or Dmel_CG8652_i or Dmel_CG9481_i
   KEGG R08259
   Note: KEGG: R08259
MXNREF: MNXR60717
SEED: rxn11787

14. 1 H2O + 1 SN-38G = 1 D-glucopyranuronate + 1 SN-38, EC 3.2.1.31
   H2O + SN-38G -> D-glucopyranuronate + SN-38  (intracellular)
   Genes: Dmel_CG15117_i or Dmel_CG15117_2_i or Dmel_CG15117_3_i or Dmel_CG2135_i
   KEGG R08260
   Note: KEGG: R08260
MXNREF: MNXR17956
SEED: rxn11788

15. 1 H2O + 1 NPC = 1 H(+) + 1 4-Amino-1-piperidinecarboxylic acid + 1 SN-38, EC 3.1.1.1
   H2O + NPC -> H(+) + SN-38 + 4-Amino-1-piperidinecarboxylic acid  (intracellular)
   Genes: Dmel_CG17148_i or Dmel_CG2505_i or Dmel_CG34139_i or Dmel_CG34139_2_i or Dmel_CG6917_i or Dmel_CG6917_2_i
   KEGG R08258
   Note: KEGG: R08258
MXNREF: MNXR46127
SEED: rxn12030

16. 1 H2O + 1 Irinotecan = 1 SN-38 + 1 1,4'-Bipiperidine-1'-carboxylic acid, EC 3.1.1.1
   H2O + Irinotecan -> SN-38 + 1,4'-Bipiperidine-1'-carboxylic acid  (intracellular)
   Genes: Dmel_CG17148_i or Dmel_CG2505_i or Dmel_CG34139_i or Dmel_CG34139_2_i or Dmel_CG6917_i or Dmel_CG6917_2_i
   KEGG R08255
   Note: KEGG: R08255
MXNREF: MNXR60714
SEED: rxn12028